CTP biosynthesis via de novo pathway in Passerina amoena

Class: Pyrimidine metabolism. Proteins placed by automatic annotation (unreviewed entries).

Sub-pathway: CTP from UDP
Step 2 of 2: CTP synthase (glutamine hydrolyzing) (EC 6.3.4.2). Genes: Ctps1 (PASAMO_R09590, A0A852DBF6), Ctps2 (PASAMO_R09503, A0A852DEU9)
  UTP + L-glutamine + ATP + H2O = CTP + L-glutamate + ADP + phosphate + 2 H(+) [RHEA:26426]
